# Phosphonate and phosphinate metabolism - Crystallibacter crystallopoietes
KEGG pathway acry00440
Organism: Crystallibacter crystallopoietes (Prokaryotes > Bacteria > Actinomycetota > Crystallibacter)
Derived from the reference map by orthology, which does not show that the pathway is active here.
Class: Metabolism > Metabolism of other amino acids

Natural products containing carbon-phosphorous bonds, so-called C-P compounds, are derivatives of phosphonate and phosphinate with substitution of alkyl group for hydrogen of phosphorus-hydrogen bonds. C-P compounds have been found in many organisms, but only protists and bacteria, mostly Actinobacteria, have biosynthetic capacity. A common reaction in the biosynthetic pathway is C-P bond forming reaction from phosphoenolpyruvate (PEP) to phosphonopyruvate (PnPy) catalyzed by PEP phosphomutase. 2-Aminoethylphosphonate (AEP) is the most abundant C-P compound in the natural world. AEP derivatives include phosphonoprotein, phosphonoglycan, and phosphonolipid. Other known C-P compounds are bioactive substances used in medicine (antibiotics) and agriculture (herbicide) such as fosfomycin, FR-33289, rhizocticin, and bialaphos.

## Reactions
- N-Monomethyl-2-aminoethylphosphonate => Phosphonoacetaldehyde. N-Monomethyl-2-aminoethylphosphonate + Oxygen + H2O <=> Phosphonoacetaldehyde + Methylamine + Hydrogen peroxide (R13384, EC 1.5.3.27). Catalysed by 2-(methylaminoethyl)phosphonate oxidase: AC20117_11875.
- 2-Aminoethylphosphonate => Phosphonoacetaldehyde. 2-Aminoethylphosphonate + Oxygen + H2O <=> Phosphonoacetaldehyde + Ammonia + Hydrogen peroxide (R13389, EC 1.5.3.27). Catalysed by 2-(methylaminoethyl)phosphonate oxidase: AC20117_11875.
